Pathway: Phosphotransferase system (PTS) - Spiroplasma turonicum
KEGG pathway stur02060
Organism: Spiroplasma turonicum (Prokaryotes > Bacteria > Mycoplasmatota > Spiroplasma)
The steps and any description are KEGG's general ones. This genome's genes are matched to them by orthology.
Class: Environmental Information Processing > Membrane transport

The phosphoenolpyruvate (PEP)-dependent phosphotransferase system (PTS) is a major mechanism used by bacteria for uptake of carbohydrates, particularly hexoses, hexitols, and disaccharides, where the source of energy is from PEP. The PTS consists of two general components, enzyme I (EI) and histidine phosphocarrier protein (HPr), and of membrane-bound sugar specific permeases (enzymes II). Each enzyme II (EII) complex consists of one or two hydrophobic integral membrane domains (domains C and D) and two hydrophilic domains (domains A and B). EII complexes may exist as distinct proteins or as a single multidomain protein. The PTS catalyzes the uptake of carbohydrates and their conversion into their respective phosphoesters during transport. There are four successive phosphoryl transfers in the PTS. Initial autophosphorylation of EI, using PEP as a substrate, is followed by transfer of the phosphoryl group from EI to HPr. EIIA catalyzes the self-phosphoryl transfer from HPr after which the phosphoryl group is transferred to histidine or cysteine residues of EIIB. The sugar is transported through the membrane-bound EIIC and is phosphorylated by the appropriate sugar-specific EIIB.

Interactions and regulation (reference wiring, genes placed by orthology):
ptsI activates ptsH by phosphorylation.
ptsH activates the complex of crr + ptsG/ptsG1, nagE, crr, scrA/STURON_00593 [scrA]/STURON_00613 [scrA], the complex of treB/STURON_00647 [treB] + crr, the complex of celB2 + celA2 + celC and mtlA2 by phosphorylation.
The complex of crr + ptsG/ptsG1 is linked to D-Glucose 6-phosphate (relation type not given).
nagE is linked to N-Acetyl-D-glucosamine 6-phosphate (relation type not given).
crr is linked to Maltose 6'-phosphate/D-Glucose 6-phosphate (relation type not given).
scrA/STURON_00593 [scrA]/STURON_00613 [scrA] is linked to Sucrose 6-phosphate (relation type not given).
crr is linked to Arbutin 6-phosphate/Salicin 6-phosphate/6-Phospho-beta-D-glucosyl-(1,4)-D-glucose (relation type not given).
crr is linked to N-Acetylmuramic acid 6-phosphate (relation type not given).
The complex of treB/STURON_00647 [treB] + crr is linked to alpha,alpha'-Trehalose 6-phosphate (relation type not given).
mtlA2 is linked to D-Mannitol 1-phosphate (relation type not given).
The complex of celB2 + celA2 + celC is linked to N,N'-Diacetylchitobiose 6'-phosphate/6-Phospho-beta-D-glucosyl-(1,4)-D-glucose (relation type not given).
ptsH activates fruA/fruA1/fruB2 by phosphorylation.
D-Glucose is linked to the complex of crr + ptsG/ptsG1 (relation type not given).
fruK is linked to beta-D-Fructose 1,6-bisphosphate (relation type not given).
N-Acetyl-D-glucosamine is linked to nagE (relation type not given).
Maltose/D-Glucose is linked to crr (relation type not given).
Sucrose is linked to scrA/STURON_00593 [scrA]/STURON_00613 [scrA] (relation type not given).
Arbutin/Salicin/Cellobiose is linked to crr (relation type not given).
alpha,alpha-Trehalose is linked to the complex of treB/STURON_00647 [treB] + crr (relation type not given).
N-Acetylmuramate is linked to crr (relation type not given).
Mannitol is linked to mtlA2 (relation type not given).
Cellobiose/Chitobiose is linked to the complex of celB2 + celA2 + celC (relation type not given).

Genes:
fruK (STURON_00365): 1-phosphofructokinase [K00882; EC 2.7.1.56]
celC (STURON_00297): PTS system cellobiose-specific IIA component [K02759; EC 2.7.1.196, 2.7.1.205]
celA2 (STURON_00294): PTS system cellobiose-specific IIB component [K02760; EC 2.7.1.196, 2.7.1.205]
celB2 (STURON_00295): cellobiose PTS system EIIC component [K02761]
fruB2 (STURON_00692): PTS system fructose-specific IIA component [K02768; EC 2.7.1.202]
fruA (STURON_00366): PTS system fructose-specific IIABC component [K02770; EC 2.7.1.202]
fruA1 (STURON_00854): PTS system fructose-specific IIABC component [K02770; EC 2.7.1.202]
crr (STURON_00103): sugar PTS system EIIA component [K02777; EC 2.7.1.-]
ptsG (STURON_00405): PTS system glucose-specific IIBC component [K02779; EC 2.7.1.199]
ptsG1 (STURON_00785): PTS system glucose-specific IIBC component [K02779; EC 2.7.1.199]
ptsH (STURON_0094): phosphocarrier protein HPr [K02784]
mtlA2 (STURON_00775): PTS system mannitol-specific IIBC component [K02800; EC 2.7.1.197]
nagE (STURON_00913): PTS system N-acetylglucosamine-specific IIBC component [K02804; EC 2.7.1.193]
scrA (STURON_00449): PTS system sucrose-specific IIABC component [K02810; EC 2.7.1.211]
STURON_00593: beta-glucoside PTS system IIABC component [K02810; EC 2.7.1.211]
STURON_00613: beta-glucoside PTS system IIABC component [K02810; EC 2.7.1.211]
treB (STURON_00522): PTS system trehalose-specific IIBC component [K02819; EC 2.7.1.201]
treB (STURON_00610): PTS system trehalose-specific IIBC component [K02819; EC 2.7.1.201]
STURON_00647: PTS system, trehalose-specific IIB component PTS system, trehalose-specific IIC component [K02819; EC 2.7.1.201]
treB (STURON_00686): PTS system trehalose-specific IIBC component [K02819; EC 2.7.1.201]
ptsI (STURON_00102): phosphoenolpyruvate-protein phosphotransferase [K08483; EC 2.7.3.9]
